Fatty acid beta-oxidation in Streptomyces murinus

Class: Lipid metabolism. Proteins placed by automatic annotation (unreviewed entries).

Member: 3-hydroxyacyl-CoA dehydrogenase (EC 1.1.1.35). Genes: HDA42_005899 (A0A7W3NUQ4), HDA42_006483 (A0A7W3NV50)
  a (3S)-3-hydroxyacyl-CoA + NAD(+) = a 3-oxoacyl-CoA + NADH + H(+) [RHEA:22432]
